# Cell cycle organisation > cytokinesis > preprophase microtubule organization > microtubule orientation regulator (CLASP)

Organism: Triticum aestivum
Source: MapMan bin assignment (PLAZA 5.0)

Genes assigned to this bin (9):
- LOC123045982 (CLIP-associated protein)
- LOC123053856 (CLIP-associated protein)
- LOC123127764 (CLIP-associated protein)
- LOC123131337 (CLIP-associated protein)
- LOC123137474 (CLIP-associated protein)
- LOC123139685 (CLIP-associated protein-like)
- LOC123144837 (CLIP-associated protein)
- LOC123146131 (CLIP-associated protein)
- LOC123189729 (CLIP-associated protein)

Identifier: 13.4.1.4
Parent bin: Cell cycle organisation > cytokinesis > preprophase microtubule organization
